One subsystem of EMBL GEMs Devosia crocina IPL20, a genome-scale metabolic model of Devosia crocina IPL20: 3 reactions and 3 genes.
The model file names no subsystems; reactions are grouped by the subsystem or pathway that their identifiers have in BiGG, VMH, KEGG or MetaCyc, so a group may be only a fragment of its pathway.

1. HSDx, EC 1.1.1.3
   L-Homoserine + NAD+ ⇌ L-Aspartate 4-semialdehyde + H+ + NADH  (cytosol)
   Genes: WP_092424109.1

2. L-allo-Threonine Aldolase, EC 4.1.2.5
   L-Allo-threonine → Acetaldehyde + Glycine  (cytosol)
   Genes: WP_092421352.1 or WP_092424162.1

3. Threonine aldolase, EC 4.1.2.5
   L-Threonine → Acetaldehyde + Glycine  (cytosol)
   Genes: WP_092421352.1 or WP_092424162.1

Genes: WP_092424109.1, WP_092421352.1, WP_092424162.1

Subsystem: Glycine, serine, alanine, and threonine metabolism